Purine metabolism - Serratia bockelmannii K-L0007
KEGG pathway sboc00230
Organism: Serratia bockelmannii K-L0007
Genes are placed on KEGG's reference pathway by orthology. The organism may not use every step.
Only part of this genome's gene assignments is listed here.
Class: Metabolism > Nucleotide metabolism

## Guanine ribonucleotide degradation, GMP => Urate (module M00959, partly present)
1) GMP => Guanosine. GMP + H2O <=> Guanosine + Orthophosphate (R01227, EC 3.1.3.5). Catalysed by 5'/3'-nucleotidase: surE (ACSJLU_000805).
2) Guanosine <=> Guanine. Guanosine + Orthophosphate <=> Guanine + alpha-D-Ribose 1-phosphate (R02147, EC 2.4.2.1). Catalysed by purine-nucleoside phosphorylase: deoD (ACSJLU_000648).
3) Guanine => Xanthine. Guanine + H2O <=> Xanthine + Ammonia (R01676, EC 3.5.4.3). Catalysed by guanine deaminase: guaD (ACSJLU_002283).
4) Xanthine => Urate. Reaction R02103 or R02107.

## Further reactions
5-Phospho-alpha-D-ribose 1-diphosphate + L-Glutamine => 5-Phosphoribosylamine. 5-Phosphoribosylamine + Diphosphate + L-Glutamate <=> L-Glutamine + 5-Phospho-alpha-D-ribose 1-diphosphate + H2O (R01072, EC 2.4.2.14). Catalysed by amidophosphoribosyltransferase: purF (ACSJLU_003454).
5'-Phosphoribosyl-N-formylglycinamide => 2-(Formamido)-N1-(5'-phosphoribosyl)acetamidine. ATP + 5'-Phosphoribosyl-N-formylglycinamide + L-Glutamine + H2O <=> ADP + Orthophosphate + 2-(Formamido)-N1-(5'-phosphoribosyl)acetamidine + L-Glutamate (R04463, EC 6.3.5.3). Catalysed by phosphoribosylformylglycinamidine synthase: purL (ACSJLU_003780).
2-(Formamido)-N1-(5'-phosphoribosyl)acetamidine => Aminoimidazole ribotide. ATP + 2-(Formamido)-N1-(5'-phosphoribosyl)acetamidine <=> ADP + Orthophosphate + Aminoimidazole ribotide (R04208, EC 6.3.3.1). Catalysed by phosphoribosylformylglycinamidine cyclo-ligase: purM (ACSJLU_003658).
1-(5'-Phosphoribosyl)-5-amino-4-imidazolecarboxamide => 1-(5'-Phosphoribosyl)-5-formamido-4-imidazolecarboxamide. 10-Formyltetrahydrofolate + 1-(5'-Phosphoribosyl)-5-amino-4-imidazolecarboxamide <=> Tetrahydrofolate + 1-(5'-Phosphoribosyl)-5-formamido-4-imidazolecarboxamide (R04560, EC 2.1.2.3). Catalysed by phosphoribosylaminoimidazolecarboxamide formyltransferase / IMP cyclohydrolase: purH (ACSJLU_000305).
1-(5'-Phosphoribosyl)-5-formamido-4-imidazolecarboxamide <=> IMP. IMP + H2O <=> 1-(5'-Phosphoribosyl)-5-formamido-4-imidazolecarboxamide (R01127, EC 3.5.4.10). Catalysed by phosphoribosylaminoimidazolecarboxamide formyltransferase / IMP cyclohydrolase: purH.
IMP => Inosine. IMP + H2O <=> Inosine + Orthophosphate (R01126, EC 3.1.3.5). Catalysed by 5'/3'-nucleotidase: surE.
AMP => Adenosine. AMP + H2O <=> Adenosine + Orthophosphate (R00183, EC 3.1.3.5). Catalysed by 5'/3'-nucleotidase: surE.
Inosine <=> Hypoxanthine. Inosine + Orthophosphate <=> Hypoxanthine + alpha-D-Ribose 1-phosphate (R01863, EC 2.4.2.1). Catalysed by purine-nucleoside phosphorylase: deoD.
D-Ribose 5-phosphate => 5-Phospho-alpha-D-ribose 1-diphosphate. ATP + D-Ribose 5-phosphate <=> AMP + 5-Phospho-alpha-D-ribose 1-diphosphate (R01049, EC 2.7.6.1). Catalysed by ribose-phosphate pyrophosphokinase: prs (ACSJLU_001979).
1-(5'-Phosphoribosyl)-5-amino-4-imidazolecarboxamide <=> 5-Amino-4-imidazolecarboxyamide. 1-(5'-Phosphoribosyl)-5-amino-4-imidazolecarboxamide + Diphosphate <=> 5-Amino-4-imidazolecarboxyamide + 5-Phospho-alpha-D-ribose 1-diphosphate (R04378, EC 2.4.2.7). Catalysed by adenine phosphoribosyltransferase: apt (ACSJLU_001054).
Hypoxanthine => IMP. IMP + Diphosphate <=> Hypoxanthine + 5-Phospho-alpha-D-ribose 1-diphosphate (R01132, EC 2.4.2.8). Catalysed by hypoxanthine phosphoribosyltransferase: hpt (ACSJLU_004170).
Adenine <=> Deoxyadenosine. Deoxyadenosine + Orthophosphate <=> Adenine + 2-Deoxy-D-ribose 1-phosphate (R02557, EC 2.4.2.1). Catalysed by purine-nucleoside phosphorylase: deoD.
dAMP <=> Deoxyadenosine. dAMP + H2O <=> Deoxyadenosine + Orthophosphate (R02088, EC 3.1.3.5, 3.1.3.89). Catalysed by 5'/3'-nucleotidase: surE; 5'-deoxynucleotidase: yfbR (ACSJLU_003431).
Deoxyinosine <=> Hypoxanthine. Deoxyinosine + Orthophosphate <=> Hypoxanthine + 2-Deoxy-D-ribose 1-phosphate (R02748, EC 2.4.2.1). Catalysed by purine-nucleoside phosphorylase: deoD.
AMP <=> Adenine. AMP + Diphosphate <=> Adenine + 5-Phospho-alpha-D-ribose 1-diphosphate (R00190, EC 2.4.2.7). Catalysed by adenine phosphoribosyltransferase: apt.
Adenosine <=> Adenine. Adenosine + Orthophosphate <=> Adenine + alpha-D-Ribose 1-phosphate (R01561, EC 2.4.2.1). Catalysed by purine-nucleoside phosphorylase: deoD.
Xanthine => Xanthosine 5'-phosphate. Xanthosine 5'-phosphate + Diphosphate <=> Xanthine + 5-Phospho-alpha-D-ribose 1-diphosphate (R02142, EC 2.4.2.8). Catalysed by hypoxanthine phosphoribosyltransferase: hpt.
Xanthosine 5'-phosphate => Xanthosine. Xanthosine 5'-phosphate + H2O <=> Xanthosine + Orthophosphate (R02719, EC 3.1.3.5). Catalysed by 5'/3'-nucleotidase: surE.
Xanthosine <=> Xanthine. Xanthosine + Orthophosphate <=> Xanthine + alpha-D-Ribose 1-phosphate (R02297, EC 2.4.2.1). Catalysed by purine-nucleoside phosphorylase: deoD.
ATP => AMP. ATP + H2O <=> AMP + Diphosphate (R00087, EC 3.6.1.9). Catalysed by nucleoside triphosphate diphosphatase: mazG (ACSJLU_000776).
3',5'-Cyclic AMP => AMP. 3',5'-Cyclic AMP + H2O <=> AMP (R00191, EC 3.1.4.53). Catalysed by 3',5'-cyclic-AMP phosphodiesterase: cpdA (ACSJLU_004263).
ATP => dATP. ATP + Formate <=> dATP + CO2 + H2O (R11634, EC 1.1.98.6). Catalysed by ribonucleoside-triphosphate reductase (formate): nrdD (ACSJLU_000483).
Guanine => GMP. GMP + Diphosphate <=> Guanine + 5-Phospho-alpha-D-ribose 1-diphosphate (R01229, EC 2.4.2.8). Catalysed by hypoxanthine phosphoribosyltransferase: hpt.
dGMP <=> Deoxyguanosine. dGMP + H2O <=> Deoxyguanosine + Orthophosphate (R01968, EC 3.1.3.5, 3.1.3.89). Catalysed by 5'/3'-nucleotidase: surE; 5'-deoxynucleotidase: yfbR.
Deoxyguanosine <=> Guanine. Deoxyguanosine + Orthophosphate <=> Guanine + 2-Deoxy-D-ribose 1-phosphate (R01969, EC 2.4.2.1). Catalysed by purine-nucleoside phosphorylase: deoD.
GTP => GMP. GTP + H2O <=> GMP + Diphosphate (R00426, EC 3.6.1.9). Catalysed by nucleoside triphosphate diphosphatase: mazG.
GTP => Guanosine 3'-diphosphate 5'-triphosphate. ATP + GTP <=> AMP + Guanosine 3'-diphosphate 5'-triphosphate (R00429, EC 2.7.6.5). Catalysed by GTP pyrophosphokinase: relA (ACSJLU_000775); GTP diphosphokinase / guanosine-3',5'-bis(diphosphate) 3'-diphosphatase: spoT (ACSJLU_004868).
Guanosine 3',5'-bis(diphosphate) <=> GDP. Guanosine 3',5'-bis(diphosphate) + H2O <=> GDP + Diphosphate (R00336, EC 3.1.7.2). Catalysed by GTP diphosphokinase / guanosine-3',5'-bis(diphosphate) 3'-diphosphatase: spoT.
GTP => dGTP. GTP + Formate <=> dGTP + CO2 + H2O (R11633, EC 1.1.98.6). Catalysed by ribonucleoside-triphosphate reductase (formate): nrdD.
ITP => IMP. ITP + H2O <=> IMP + Diphosphate (R00720, EC 3.6.1.66, 3.6.1.8). Catalysed by nucleoside triphosphate diphosphatase: mazG.
ADP-ribose => D-Ribose 5-phosphate. ADP-ribose + H2O <=> AMP + D-Ribose 5-phosphate (R01054, EC 3.6.1.-). Catalysed by ADP compounds hydrolase: nudE (ACSJLU_004643).
alpha-D-Ribose 1-phosphate <=> D-Ribose 5-phosphate (R01057, EC 5.4.2.2, 5.4.2.7). Catalysed by phosphoglucomutase: pgm (ACSJLU_001165); phosphopentomutase: deoB (ACSJLU_000647).
2',3'-Cyclic AMP => 3'-AMP. 2',3'-Cyclic AMP + H2O <=> 3'-AMP (R03537, EC 3.1.4.16). Catalysed by 2',3'-cyclic-nucleotide 2'-phosphodiesterase / 3'-nucleotidase: ACSJLU_000406.
3'-AMP => Adenosine. 3'-AMP + H2O <=> Adenosine + Orthophosphate (R01562, EC 3.1.3.6). Catalysed by 2',3'-cyclic-nucleotide 2'-phosphodiesterase / 3'-nucleotidase: ACSJLU_000406; 5'/3'-nucleotidase: surE.
2',3'-Cyclic GMP => Guanosine 3'-phosphate. 2',3'-Cyclic GMP + H2O <=> Guanosine 3'-phosphate (R05135, EC 3.1.4.16). Catalysed by 2',3'-cyclic-nucleotide 2'-phosphodiesterase / 3'-nucleotidase: ACSJLU_000406.
Guanosine 3'-phosphate => Guanosine. Guanosine 3'-phosphate + H2O <=> Guanosine + Orthophosphate (R02148, EC 3.1.3.6). Catalysed by 2',3'-cyclic-nucleotide 2'-phosphodiesterase / 3'-nucleotidase: ACSJLU_000406; 5'/3'-nucleotidase: surE.
Sulfate => Adenylyl sulfate. ATP + Sulfate <=> Diphosphate + Adenylyl sulfate (R00529, EC 2.7.7.4). Catalysed by sulfate adenylyltransferase subunit 2: cysD (ACSJLU_000794).
Adenylyl sulfate => 3'-Phosphoadenylyl sulfate. ATP + Adenylyl sulfate <=> ADP + 3'-Phosphoadenylyl sulfate (R00509, EC 2.7.1.25). Catalysed by adenylylsulfate kinase: cysC (ACSJLU_000796).

## Modules complete in this genome
De novo purine biosynthesis, PRPP + glutamine => IMP (M00048)
PRPP biosynthesis, ribose-5P => PRPP (M00005)
